MapMan bin: Protein modification > phosphorylation > protein kinase (NAK)
Species: Hordeum vulgare
Database: MapMan bin assignment (PLAZA 5.0)
Identifier: 18.4.13
Parent bin: Protein modification > phosphorylation

Genes assigned to this bin (4):
Horvu_MOREX_5H01G282600, Horvu_MOREX_5H01G294900, Horvu_MOREX_5H01G335000, Horvu_MOREX_6H01G310300
